Regulon: SHP1 targets
Species: Arabidopsis thaliana
Database: PlantRegMap
Transcription factor gene: AT3G58780

Targets with a motif in open or footprinted chromatin (165):
ABCG29, CLE9, AT4G37210, AT5G02530, BSH, AT3G05345, AT3G49790, AT1G68770, NIC1, AT3G05640, AT2G21250, AT2G27775, QS, CHX17, AT3G53470, AT3G56250, AT1G14180, XXT4, PIFI, AT3G13180, DPD1, LACS6, AT2G17930, AT1G28180, RGF9,
AT2G17940, AT5G65440, UTR2, TGA7, AT5G58900, AUG1, AT1G60570, TBL5, AT4G15620, AT4G30690, ZFP3, MYB121, PTAC18, KCR1, AT5G17233, AT3G13190, AT1G79020, LSM2, AT1G59910, AT5G65910, AT5G41380, AT2G38350, AT5G51080, AT4G33840, RER1,
RPT2b, AT4G16260, AT3G53235, ECT6, AT1G26270, NDA1, AT2G24360, AT3G14380, AT3G07440, AT2G03040, GRP2B, AT1G74300, AT3G16700, AT5G47660, AT1G36940, AT1G28690, AT1G47330, AT2G46000, RAB6A, AT5G24840, AT5G43745, CYP71, CYP706A5, AT2G33780, CCR1,
UVR8, AT4G33830, WIT1, AT3G09000, MTACP-1, GSO1, VTE5, AT2G41342, RGTA1, AT4G31830, AT4G17560, AT4G26670, RH39, PLPB, AT1G77260, AT3G12930, UGE1, LRE, PDK, AT5G48340, MYB27, AT3G61723, AT5G46560, AT5G15300, ESP3,
RRP41, PMT6, SDG4, MYB110, AT2G26230, AT3G05685, AT4G16444, AT3G50790, UFD1, AT5G51890, SAT32, AT5G45500, AT1G18680, AT1G61100, DREB19, AT4G01245, AT4G13575, MIR168b, AT5G18130, AT2G21260, NQR, AT1G60560, Tic22-III, AT1G33270, AXL,
ALE2, scpl42, AT1G13390, AT1G50790, AT4G25090, TAP38, DAD1, AT3G23700, VTC4, AT1G33470, AT4G33060, AT3G51090, AT1G80780, AT2G47485, AAE7, AT5G07675, FAD5, AT1G68400, WNK2, AT3G44610, AT5G51620, LAC8, alpha-ADR, AT3G15358, AT5G46030,
AT5G07020, AT3G19540, AT4G28564, FRS4, AT1G03340, AT4G30680, AT5G40450, YLS5, AT1G50450, ENODL15, AT2G17830, LCV1, KEA4, ORG1, AT1G01170
